Organism: Trema orientale. Proteins placed by automatic annotation (unreviewed entries).

Member: zeaxanthin epoxidase (EC 1.14.15.21). Genes: TorABA1 (TorRG33x02_017930, A0A2P5FYG8)
  all-trans-zeaxanthin + 4 reduced [2Fe-2S]-[ferredoxin] + 2 O2 + 4 H(+) = all-trans-violaxanthin + 4 oxidized [2Fe-2S]-[ferredoxin] + 2 H2O [RHEA:32443]

Pathway: abscisate biosynthesis (plant hormone biosynthesis) in Trema orientale.
